Organism: Marinobacter nauticus VT8. Proteins placed by automatic annotation (unreviewed entries).

Other members. Genes: efp (Maqu_2782, A1U4D8)

Pathway: polypeptide chain elongation (protein biosynthesis) in Marinobacter nauticus VT8.
